2-deoxy-D-ribose 1-phosphate degradation in Gordonia jinghuaiqii

Class: Carbohydrate degradation. Proteins placed by automatic annotation (unreviewed entries).

Sub-pathway: D-glyceraldehyde 3-phosphate and acetaldehyde from 2-deoxy-alpha-D-ribose 1-phosphate
Step 2 of 2: deoxyribose-phosphate aldolase (EC 4.1.2.4). Genes: deoC (H1R19_03390, A0A7D7RBP1)
  2-deoxy-D-ribose 5-phosphate = D-glyceraldehyde 3-phosphate + acetaldehyde [RHEA:12821]
